Organism: Allocoleopsis franciscana PCC 7113, genome GCF_000317515.1 (Cyanobacteriota); 8 of 11 orthologous groups of one pathway present.

- Gdh, Glucose 1-dehydrogenase (COG1063; EC 1.1.1.47): MIC7113_RS13205 (WP_015182665.1, 345 aa), MIC7113_RS17510 (WP_015183501.1, 351 aa), MIC7113_RS28020 (WP_015185570.1, 389 aa)
- Gld, Glucose 1-dehydrogenase (COG2303; EC 1.1.5.9): MIC7113_RS20875 (WP_015184171.1, 500 aa)
- Gnl, Gluconolactonase (COG3386; EC 3.1.1.17): MIC7113_RS00300 (WP_015180168.1, 344 aa), MIC7113_RS38140 (WP_015183012.1, 292 aa)
- GntF, Gluconate kinase (COG1070; EC 2.7.1.12): MIC7113_RS10615 (WP_015182159.1, 417 aa), MIC7113_RS20410 (WP_015184074.1, 520 aa), MIC7113_RS38285 (WP_226883522.1, 50 aa)
- Gad, Gluconate dehydratase (COG4948; EC 4.2.1.39): MIC7113_RS10400 (WP_041779989.1, 318 aa), MIC7113_RS13170 (WP_015182658.1, 358 aa)
- CutA, Glyceraldehyde dehydrogenase large chain (COG1529; EC 1.2.99.8): MIC7113_RS01940 (WP_015180489.1, 705 aa)
- CutB, Glyceraldehyde dehydrogenase medium chain (COG1319; EC 1.2.99.8): MIC7113_RS01945 (WP_015180490.1, 331 aa)
- CutC, Glyceraldehyde dehydrogenase small chain (COG2080; EC 1.2.99.8): MIC7113_RS01950 (WP_015180491.1, 240 aa)
Not found in this genome: GntK (COG3265), GckA (COG2379), GarK (COG1929)

Pathway or system: Non-phosphorylated Entner-Doudoroff pathway.
